Organism: Solanum tuberosum
Source: MapMan bin assignment (Mercator4 v7, UniTato)

Genes assigned to this bin (1):
- Soltu.DM.03G024760

MapMan bin: Cytoskeleton organisation > microtubular network > microtubule Tubulin heterodimer formation > gamma-Tubulin Ring Complex (gamma-TuRC) > gamma tubulin component *(TUG1)
Identifier: 20.1.2.1.1
Parent bin: Cytoskeleton organisation > microtubular network > microtubule Tubulin heterodimer formation > gamma-Tubulin Ring Complex (gamma-TuRC)
